MapMan bin: RNA processing > RNA surveillance > exosome complex > associated co-factor activities > SUPERKILLER (SKI) regulation complex
Species: Fragaria vesca
Database: MapMan bin assignment (PLAZA 5.0)
Identifier: 16.4.1.2.6
Parent bin: RNA processing > RNA surveillance > exosome complex > associated co-factor activities
Child terms with annotated genes: RNA processing > RNA surveillance > exosome complex > associated co-factor activities > SUPERKILLER (SKI) regulation complex > RNA helicase component SKI2 (1); RNA processing > RNA surveillance > exosome complex > associated co-factor activities > SUPERKILLER (SKI) regulation complex > component SKI3 (1); RNA processing > RNA surveillance > exosome complex > associated co-factor activities > SUPERKILLER (SKI) regulation complex > component SKI8/VIP3 (1); RNA processing > RNA surveillance > exosome complex > associated co-factor activities > SUPERKILLER (SKI) regulation complex > associated EXO9 interaction GTPase (SKI7) (3)

RNA processing > RNA surveillance > exosome complex > associated co-factor activities > SUPERKILLER (SKI) regulation complex > RNA helicase component SKI2 (1):
- FvH4_3g37880

RNA processing > RNA surveillance > exosome complex > associated co-factor activities > SUPERKILLER (SKI) regulation complex > component SKI3 (1):
- FvH4_5g26690

RNA processing > RNA surveillance > exosome complex > associated co-factor activities > SUPERKILLER (SKI) regulation complex > component SKI8/VIP3 (1):
FvH4_1g30420

RNA processing > RNA surveillance > exosome complex > associated co-factor activities > SUPERKILLER (SKI) regulation complex > associated EXO9 interaction GTPase (SKI7) (3):
- FvH4_2g36930
- FvH4_2g38640
- FvH4_5g19710
